Glycolysis / Gluconeogenesis - Rhizobium bangladeshense
KEGG pathway rban00010
Organism: Rhizobium bangladeshense (Prokaryotes > Bacteria > Alphaproteobacteria > Rhizobium)
Genes are placed on KEGG's reference pathway by orthology. The organism may not use every step.
Only part of this genome's gene assignments is listed here.
Class: Metabolism > Carbohydrate metabolism

[Glycolysis, core module involving three-carbon compounds (module M00002, complete in this genome)]
(1) Glycerone phosphate <=> D-Glyceraldehyde 3-phosphate. D-Glyceraldehyde 3-phosphate <=> Glycerone phosphate (R01015, EC 5.3.1.1). Catalysed by triosephosphate isomerase (TIM): J2J98_10915.
(2) D-Glyceraldehyde 3-phosphate <=> 3-Phospho-D-glyceroyl phosphate. D-Glyceraldehyde 3-phosphate + Orthophosphate + NAD+ <=> 3-Phospho-D-glyceroyl phosphate + NADH + H+ (R01061, EC 1.2.1.12). Catalysed by glyceraldehyde 3-phosphate dehydrogenase (phosphorylating): gap (J2J98_17755).
(3) 3-Phospho-D-glyceroyl phosphate <=> 3-Phospho-D-glycerate. ATP + 3-Phospho-D-glycerate <=> ADP + 3-Phospho-D-glyceroyl phosphate (R01512, EC 2.7.2.3). Catalysed by phosphoglycerate kinase: J2J98_17775.
(4) 3-Phospho-D-glycerate <=> 2-Phospho-D-glycerate. 2-Phospho-D-glycerate <=> 3-Phospho-D-glycerate (R01518, EC 5.4.2.11). Catalysed by 2,3-bisphosphoglycerate-dependent phosphoglycerate mutase: J2J98_00860, J2J98_11785.
(5) 2-Phospho-D-glycerate <=> Phosphoenolpyruvate. 2-Phospho-D-glycerate <=> Phosphoenolpyruvate + H2O (R00658, EC 4.2.1.11). Catalysed by enolase 1/2/3: eno (J2J98_09995).
(6) Phosphoenolpyruvate => Pyruvate. ATP + Pyruvate <=> ADP + Phosphoenolpyruvate (R00200, EC 2.7.1.40). Catalysed by pyruvate kinase: pyk (J2J98_18020).

[Pyruvate oxidation, pyruvate => acetyl-CoA (module M00307, complete in this genome)]
(1) Pyruvate + Thiamin diphosphate => 2-(alpha-Hydroxyethyl)thiamine diphosphate. Pyruvate + Thiamin diphosphate <=> 2-(alpha-Hydroxyethyl)thiamine diphosphate + CO2 (R00014, EC 1.2.4.1). Catalysed by pyruvate dehydrogenase E1 component subunit alpha: pdhA (J2J98_10005); pyruvate dehydrogenase E1 component subunit beta: J2J98_10010.
(2) 2-(alpha-Hydroxyethyl)thiamine diphosphate + Enzyme N6-(lipoyl)lysine <=> [Dihydrolipoyllysine-residue acetyltransferase] S-acetyldihydrolipoyllysine + Thiamin diphosphate (R03270, EC 1.2.4.1). Catalysed by pyruvate dehydrogenase E1 component subunit alpha: pdhA; pyruvate dehydrogenase E1 component subunit beta: J2J98_10010.
(3) [Dihydrolipoyllysine-residue acetyltransferase] S-acetyldihydrolipoyllysine <=> Acetyl-CoA + Enzyme N6-(dihydrolipoyl)lysine. Acetyl-CoA + Enzyme N6-(dihydrolipoyl)lysine <=> CoA + [Dihydrolipoyllysine-residue acetyltransferase] S-acetyldihydrolipoyllysine (R02569, EC 2.3.1.12). Catalysed by pyruvate dehydrogenase E2 component (dihydrolipoyllysine-residue acetyltransferase): J2J98_10015.
  Alternative to steps 1-3: Pyruvate => Acetyl-CoA. Pyruvate + CoA + NAD+ <=> Acetyl-CoA + CO2 + NADH + H+ (R00209, EC 1.2.1.104). Catalysed by pyruvate dehydrogenase E1 component subunit alpha: pdhA; pyruvate dehydrogenase E1 component subunit beta: J2J98_10010; dihydrolipoyl dehydrogenase: lpdA (J2J98_10030), J2J98_19765, lpdA (J2J98_28105); pyruvate dehydrogenase E2 component (dihydrolipoyllysine-residue acetyltransferase): J2J98_10015.
(4) Enzyme N6-(dihydrolipoyl)lysine <=> Enzyme N6-(lipoyl)lysine. Enzyme N6-(dihydrolipoyl)lysine + NAD+ <=> Enzyme N6-(lipoyl)lysine + NADH + H+ (R07618, EC 1.8.1.4). Catalysed by dihydrolipoyl dehydrogenase: lpdA, J2J98_19765.

[Glycolysis (Embden-Meyerhof pathway), glucose => pyruvate (module M00001, partly present)]
(1) alpha-D-Glucose => alpha-D-Glucose 6-phosphate. ATP + alpha-D-Glucose <=> ADP + alpha-D-Glucose 6-phosphate (R01786, EC 2.7.1.2). Catalysed by glucokinase: J2J98_00875.
(2) alpha-D-Glucose 6-phosphate <=> D-Fructose 6-phosphate (R13199, EC 5.3.1.9). Catalysed by glucose-6-phosphate isomerase: pgi (J2J98_02325).
(3) D-Fructose 6-phosphate => D-Fructose 1,6-bisphosphate. Reaction R00756 or R05805.
(4) D-Fructose 1,6-bisphosphate <=> Glycerone phosphate + D-Glyceraldehyde 3-phosphate (R01068, EC 4.1.2.13). Catalysed by fructose-bisphosphate aldolase, class I: J2J98_17780, J2J98_21255.
(5) Glycerone phosphate <=> D-Glyceraldehyde 3-phosphate. Reaction R01015 (J2J98_10915), as in step 1 of module M00002.
(6) D-Glyceraldehyde 3-phosphate <=> 3-Phospho-D-glyceroyl phosphate. Reaction R01061 (gap), as in step 2 of module M00002.
(7) 3-Phospho-D-glyceroyl phosphate <=> 3-Phospho-D-glycerate. Reaction R01512 (J2J98_17775), as in step 3 of module M00002.
(8) 3-Phospho-D-glycerate <=> 2-Phospho-D-glycerate. Reaction R01518 (J2J98_00860, J2J98_11785), as in step 4 of module M00002.
(9) 2-Phospho-D-glycerate <=> Phosphoenolpyruvate. Reaction R00658 (eno), as in step 5 of module M00002.
(10) Phosphoenolpyruvate => Pyruvate. Reaction R00200 (pyk), as in step 6 of module M00002.

[Further reactions]
  Oxaloacetate => Phosphoenolpyruvate. ATP + Oxaloacetate <=> ADP + Phosphoenolpyruvate + CO2 (R00341, EC 4.1.1.49). Catalysed by phosphoenolpyruvate carboxykinase (ATP): J2J98_00185.
  alpha-D-Glucose <=> beta-D-Glucose (R01602, EC 5.1.3.3). Catalysed by aldose 1-epimerase: J2J98_18805, J2J98_20520.
  beta-D-Glucose => beta-D-Glucose 6-phosphate. ATP + beta-D-Glucose <=> ADP + beta-D-Glucose 6-phosphate (R01600, EC 2.7.1.2). Catalysed by glucokinase: J2J98_00875.
  alpha-D-Glucose 6-phosphate <=> beta-D-Glucose 6-phosphate (R02739, EC 5.3.1.9). Catalysed by glucose-6-phosphate isomerase: pgi.
  alpha-D-Glucose 6-phosphate <=> beta-D-Fructose 6-phosphate (R02740, EC 5.3.1.9). Catalysed by glucose-6-phosphate isomerase: pgi.
  D-Fructose 6-phosphate <=> D-Fructose 1,6-bisphosphate. Diphosphate + D-Fructose 6-phosphate <=> Orthophosphate + D-Fructose 1,6-bisphosphate (R00764, EC 2.7.1.90). Catalysed by diphosphate-dependent phosphofructokinase: J2J98_14435.
  Pyruvate <=> Phosphoenolpyruvate. ATP + Pyruvate + Orthophosphate <=> AMP + Phosphoenolpyruvate + Diphosphate (R00206, EC 2.7.9.1). Catalysed by pyruvate, orthophosphate dikinase: J2J98_04950.
  Acetate => Acetyl-CoA. ATP + Acetate + CoA <=> AMP + Diphosphate + Acetyl-CoA (R00235, EC 6.2.1.1). Catalysed by acetyl-CoA synthetase: J2J98_19175, acs (J2J98_20890).
  Acetaldehyde <=> Acetate. Acetaldehyde + NAD+ + H2O <=> Acetate + NADH + H+ (R00710, EC 1.2.1.3). Catalysed by aldehyde dehydrogenase (NAD+): J2J98_08845, J2J98_23265.
  Acetaldehyde <=> Acetate. Acetaldehyde + NADP+ + H2O <=> Acetate + NADPH + H+ (R00711, EC 1.2.1.-). Catalysed by aldehyde dehydrogenase: J2J98_18995.
  Ethanol <=> Acetaldehyde. Ethanol + NADP+ <=> Acetaldehyde + NADPH + H+ (R00746, EC 1.1.1.2). Catalysed by alcohol dehydrogenase (NADP+): J2J98_13885.
  Ethanol <=> Acetaldehyde. Ethanol + NAD+ <=> Acetaldehyde + NADH + H+ (R00754, EC 1.1.1.1). Catalysed by alcohol dehydrogenase: J2J98_05975, J2J98_12390; S-(hydroxymethyl)glutathione dehydrogenase / alcohol dehydrogenase: J2J98_11180, J2J98_23005; alcohol dehydrogenase, propanol-preferring: adhP (J2J98_02895), J2J98_02900, J2J98_29730.
  D-Glucose 1-phosphate <=> alpha-D-Glucose 6-phosphate (R00959, EC 5.4.2.2). Catalysed by phosphoglucomutase: J2J98_18300.

[Modules complete in this genome]
  Glycolysis, core module involving three-carbon compounds (M00002)
  Pyruvate oxidation, pyruvate => acetyl-CoA (M00307)
